Pathway: Penicillin and cephalosporin biosynthesis - Rhizobium rhododendri
KEGG pathway rrho00311
Organism: Rhizobium rhododendri (Prokaryotes > Bacteria > Alphaproteobacteria > Rhizobium)
The steps and any description are KEGG's general ones. This genome's genes are matched to them by orthology.
Only part of this genome's gene assignments is listed here.
Class: Metabolism > Biosynthesis of other secondary metabolites

Penicillins (Penams) and cephalosporins (cephems) are beta-lactam antibiotics containing 6-aminopenicillanate (6-APA) and 7-aminocephalosporanate (7-ACA) nuclei, respectively. 6-APA and 7-ACA are key intermediates for a variety of semisynthetic penicillin and cephalosporin derivatives. Penicillins are produced only by fungi, while cephalosporins (including cephamycins) are produced by fungi and bacteria. Both antibiotics are synthesized from L-2-aminoadipate, L-cysteine and L-valine through a common pathway. It starts with the condensation of these three amino acids by the non-ribosomal peptide synthetase to form the tripeptide delta-(L-2-aminoadipyl)-L-cysteinyl-D-valine (ACV). The linear ACV tripeptide is then converted to bicyclic isopenicillin N by isopenicillin N synthase, in which the beta-lactam ring is formed. Isopenicillin N is the branch point of penicillin and cephalosporin pathways.

Reactions:
* Cephalosporin C => Deacetylcephalosporin C. Cephalosporin C + H2O <=> Deacetylcephalosporin C + Acetate (R03062, EC 3.1.1.41). Catalysed by cephalosporin-C deacetylase: PR018_12415.
* Penicillin => Penicilloic acid. Penicillin + H2O <=> Penicilloic acid (R06363, EC 3.5.2.6). Catalysed by beta-lactamase class A: bla (PR018_03090).
